Sulfur metabolism in Clostridium clariflavum DSM 19732
Subsystem of AGORA2 Clostridium clariflavum DSM 19732, a genome-scale metabolic model of Clostridium clariflavum DSM 19732, version 2.01. It holds 6 reactions and 10 genes.

1. Adenosine phosphosulfate reductase (Menaquinol), EC 1.8.4.8
   Menaquinol 8 + Phosphoadenosine phosphosulfate => 2 H+ + Menaquinone 8 + adenosine 3,5-bismonophosphate(4-) + Sulfite  (cytosol)
   Genes: 720554.3.3586_12.peg

2. Sulfite reductase (ferredoxin), EC 1.8.7.1
   3 Oxidized ferredoxin + 3 H2O + Hydrogen sulfide <=> 3 Reduced ferredoxin + 2 H+ + Sulfite  (cytosol)
   Genes: g.27460.CDS.3443
   MetaNetX MNXR84814

3. Thiosulfate thiol sulfurtransferase
   2 Reduced glutathione + thiosulfate(2-) <=> Oxidized glutathione + Hydrogen sulfide + Sulfite  (cytosol)
   Genes: g.27460.CDS.1596 or g.27460.CDS.1627 or g.27460.CDS.1898
   MetaNetX MNXR84885

4. Sulfate adenyltransferase, EC 2.7.7.4
   ATP + GTP + H2O + sulfate => 5-adenylyl sulfate(2-) + GDP + phosphate + Diphosphate  (cytosol)
   Genes: 720554.3.peg.3584 or 720554.3.peg.3585
   MetaNetX MNXR69878

5. AMP,sulfite:thioredoxin-disulfide oxidoreductase(adenosine-5-phosphosulfate-forming), EC 1.8.4.10
   H2O + Phosphoadenosine phosphosulfate + Reduced thioredoxin => AMP + 2 H+ + phosphate + Sulfite + Oxidized thioredoxin  (cytosol)
   Genes: g.27460.CDS.3025 and g.27460.CDS.3025
   MetaNetX MNXR81713

6. Thioredoxin reductase (EC 1.8.1.9)
   H+ + NADPH + Oxidized thioredoxin <=> NADP+ + Reduced thioredoxin  (cytosol)
   Genes: g.27460.CDS.852 or g.27460.CDS.162
   MetaNetX MNXR84310

Genes: 720554.3.3586_12.peg, g.27460.CDS.3443, g.27460.CDS.3025, 720554.3.peg.3584, 720554.3.peg.3585, g.27460.CDS.852, g.27460.CDS.162, g.27460.CDS.1596, g.27460.CDS.1627, g.27460.CDS.1898